RNA processing > RNA 5'-end capping > CBP80-CBP20 mRNA Cap-Binding complex (CBC)
Tarenaya hassleriana, MapMan bin assignment (PLAZA 5.0)

Identifier: 16.1.3
Parent bin: RNA processing > RNA 5'-end capping
Child terms with annotated genes: RNA processing > RNA 5'-end capping > CBP80-CBP20 mRNA Cap-Binding complex (CBC) > component CBP80 (1); RNA processing > RNA 5'-end capping > CBP80-CBP20 mRNA Cap-Binding complex (CBC) > component CBP20 (1)

RNA processing > RNA 5'-end capping > CBP80-CBP20 mRNA Cap-Binding complex (CBC) > component CBP80 (1):
- THA.LOC104800443

RNA processing > RNA 5'-end capping > CBP80-CBP20 mRNA Cap-Binding complex (CBC) > component CBP20 (1):
THA.LOC104801162
